# Tp57577_TGAC_v2_gene39187 targets

Organism: Trifolium pratense
Source: PlantRegMap
Method: promoter scan with the factor's binding motif, no further support

Genes with the motif in their promoter (855):
Tp57577_TGAC_v2_gene10017, Tp57577_TGAC_v2_gene10032, Tp57577_TGAC_v2_gene10052, Tp57577_TGAC_v2_gene10073, Tp57577_TGAC_v2_gene10088, Tp57577_TGAC_v2_gene10091, Tp57577_TGAC_v2_gene1016, Tp57577_TGAC_v2_gene10182, Tp57577_TGAC_v2_gene10366, Tp57577_TGAC_v2_gene10477, Tp57577_TGAC_v2_gene10495, Tp57577_TGAC_v2_gene10557, Tp57577_TGAC_v2_gene10581, Tp57577_TGAC_v2_gene10637, Tp57577_TGAC_v2_gene10659, Tp57577_TGAC_v2_gene10673, Tp57577_TGAC_v2_gene10700, Tp57577_TGAC_v2_gene10907, Tp57577_TGAC_v2_gene10912, Tp57577_TGAC_v2_gene10916, Tp57577_TGAC_v2_gene10922, Tp57577_TGAC_v2_gene10955, Tp57577_TGAC_v2_gene10959, Tp57577_TGAC_v2_gene11084, Tp57577_TGAC_v2_gene11162,
Tp57577_TGAC_v2_gene11174, Tp57577_TGAC_v2_gene11263, Tp57577_TGAC_v2_gene1131, Tp57577_TGAC_v2_gene11357, Tp57577_TGAC_v2_gene11389, Tp57577_TGAC_v2_gene11408, Tp57577_TGAC_v2_gene11426, Tp57577_TGAC_v2_gene11450, Tp57577_TGAC_v2_gene11487, Tp57577_TGAC_v2_gene11488, Tp57577_TGAC_v2_gene11489, Tp57577_TGAC_v2_gene11494, Tp57577_TGAC_v2_gene11501, Tp57577_TGAC_v2_gene11535, Tp57577_TGAC_v2_gene11561, Tp57577_TGAC_v2_gene11570, Tp57577_TGAC_v2_gene11693, Tp57577_TGAC_v2_gene11764, Tp57577_TGAC_v2_gene1181, Tp57577_TGAC_v2_gene11843, Tp57577_TGAC_v2_gene11913, Tp57577_TGAC_v2_gene11960, Tp57577_TGAC_v2_gene12004, Tp57577_TGAC_v2_gene12037, Tp57577_TGAC_v2_gene1213,
Tp57577_TGAC_v2_gene12171, Tp57577_TGAC_v2_gene12172, Tp57577_TGAC_v2_gene12191, Tp57577_TGAC_v2_gene1220, Tp57577_TGAC_v2_gene12200, Tp57577_TGAC_v2_gene12273, Tp57577_TGAC_v2_gene12438, Tp57577_TGAC_v2_gene12454, Tp57577_TGAC_v2_gene1248, Tp57577_TGAC_v2_gene12498, Tp57577_TGAC_v2_gene12549, Tp57577_TGAC_v2_gene1255, Tp57577_TGAC_v2_gene12570, Tp57577_TGAC_v2_gene12625, Tp57577_TGAC_v2_gene12642, Tp57577_TGAC_v2_gene12752, Tp57577_TGAC_v2_gene12853, Tp57577_TGAC_v2_gene1287, Tp57577_TGAC_v2_gene1292, Tp57577_TGAC_v2_gene12946, Tp57577_TGAC_v2_gene12975, Tp57577_TGAC_v2_gene13004, Tp57577_TGAC_v2_gene13028, Tp57577_TGAC_v2_gene13062, Tp57577_TGAC_v2_gene13084,
Tp57577_TGAC_v2_gene13101, Tp57577_TGAC_v2_gene13171, Tp57577_TGAC_v2_gene13236, Tp57577_TGAC_v2_gene13243, Tp57577_TGAC_v2_gene13249, Tp57577_TGAC_v2_gene13332, Tp57577_TGAC_v2_gene13337, Tp57577_TGAC_v2_gene13395, Tp57577_TGAC_v2_gene13398, Tp57577_TGAC_v2_gene13411, Tp57577_TGAC_v2_gene13423, Tp57577_TGAC_v2_gene1346, Tp57577_TGAC_v2_gene13712, Tp57577_TGAC_v2_gene13872, Tp57577_TGAC_v2_gene13919, Tp57577_TGAC_v2_gene13992, Tp57577_TGAC_v2_gene14005, Tp57577_TGAC_v2_gene14023, Tp57577_TGAC_v2_gene14036, Tp57577_TGAC_v2_gene14040, Tp57577_TGAC_v2_gene14149, Tp57577_TGAC_v2_gene14171, Tp57577_TGAC_v2_gene14234, Tp57577_TGAC_v2_gene14319, Tp57577_TGAC_v2_gene14339,
Tp57577_TGAC_v2_gene1434, Tp57577_TGAC_v2_gene14340, Tp57577_TGAC_v2_gene14355, Tp57577_TGAC_v2_gene14374, Tp57577_TGAC_v2_gene14376, Tp57577_TGAC_v2_gene14696, Tp57577_TGAC_v2_gene14708, Tp57577_TGAC_v2_gene14710, Tp57577_TGAC_v2_gene14726, Tp57577_TGAC_v2_gene14735, Tp57577_TGAC_v2_gene14843, Tp57577_TGAC_v2_gene15006, Tp57577_TGAC_v2_gene15073, Tp57577_TGAC_v2_gene15196, Tp57577_TGAC_v2_gene152, Tp57577_TGAC_v2_gene15223, Tp57577_TGAC_v2_gene15339, Tp57577_TGAC_v2_gene15484, Tp57577_TGAC_v2_gene15508, Tp57577_TGAC_v2_gene15518, Tp57577_TGAC_v2_gene15564, Tp57577_TGAC_v2_gene15568, Tp57577_TGAC_v2_gene15585, Tp57577_TGAC_v2_gene15636, Tp57577_TGAC_v2_gene1566,
Tp57577_TGAC_v2_gene15708, Tp57577_TGAC_v2_gene15770, Tp57577_TGAC_v2_gene15898, Tp57577_TGAC_v2_gene15901, Tp57577_TGAC_v2_gene15914, Tp57577_TGAC_v2_gene15937, Tp57577_TGAC_v2_gene15999, Tp57577_TGAC_v2_gene16190, Tp57577_TGAC_v2_gene16232, Tp57577_TGAC_v2_gene16280, Tp57577_TGAC_v2_gene16388, Tp57577_TGAC_v2_gene16510, Tp57577_TGAC_v2_gene16575, Tp57577_TGAC_v2_gene1662, Tp57577_TGAC_v2_gene16728, Tp57577_TGAC_v2_gene16735, Tp57577_TGAC_v2_gene16799, Tp57577_TGAC_v2_gene16916, Tp57577_TGAC_v2_gene16922, Tp57577_TGAC_v2_gene16926, Tp57577_TGAC_v2_gene16964, Tp57577_TGAC_v2_gene17010, Tp57577_TGAC_v2_gene17028, Tp57577_TGAC_v2_gene17044, Tp57577_TGAC_v2_gene17061,
Tp57577_TGAC_v2_gene17074, Tp57577_TGAC_v2_gene17185, Tp57577_TGAC_v2_gene17213, Tp57577_TGAC_v2_gene17223, Tp57577_TGAC_v2_gene17286, Tp57577_TGAC_v2_gene17340, Tp57577_TGAC_v2_gene17343, Tp57577_TGAC_v2_gene17350, Tp57577_TGAC_v2_gene17400, Tp57577_TGAC_v2_gene17420, Tp57577_TGAC_v2_gene17425, Tp57577_TGAC_v2_gene17433, Tp57577_TGAC_v2_gene1746, Tp57577_TGAC_v2_gene17557, Tp57577_TGAC_v2_gene17573, Tp57577_TGAC_v2_gene17595, Tp57577_TGAC_v2_gene17672, Tp57577_TGAC_v2_gene17753, Tp57577_TGAC_v2_gene17766, Tp57577_TGAC_v2_gene17873, Tp57577_TGAC_v2_gene17940, Tp57577_TGAC_v2_gene17993, Tp57577_TGAC_v2_gene18017, Tp57577_TGAC_v2_gene18079, Tp57577_TGAC_v2_gene18242,
Tp57577_TGAC_v2_gene18255, Tp57577_TGAC_v2_gene18291, Tp57577_TGAC_v2_gene18297, Tp57577_TGAC_v2_gene18336, Tp57577_TGAC_v2_gene18350, Tp57577_TGAC_v2_gene18351, Tp57577_TGAC_v2_gene18391, Tp57577_TGAC_v2_gene18484, Tp57577_TGAC_v2_gene18538, Tp57577_TGAC_v2_gene18610, Tp57577_TGAC_v2_gene18626, Tp57577_TGAC_v2_gene18811, Tp57577_TGAC_v2_gene18817, Tp57577_TGAC_v2_gene18888, Tp57577_TGAC_v2_gene18967, Tp57577_TGAC_v2_gene18979, Tp57577_TGAC_v2_gene19066, Tp57577_TGAC_v2_gene19091, Tp57577_TGAC_v2_gene19171, Tp57577_TGAC_v2_gene19189, Tp57577_TGAC_v2_gene19197, Tp57577_TGAC_v2_gene19228, Tp57577_TGAC_v2_gene19241, Tp57577_TGAC_v2_gene19372, Tp57577_TGAC_v2_gene19465,
Tp57577_TGAC_v2_gene19482, Tp57577_TGAC_v2_gene19504, Tp57577_TGAC_v2_gene19546, Tp57577_TGAC_v2_gene19559, Tp57577_TGAC_v2_gene19579, Tp57577_TGAC_v2_gene19592, Tp57577_TGAC_v2_gene19638, Tp57577_TGAC_v2_gene19710, Tp57577_TGAC_v2_gene19756, Tp57577_TGAC_v2_gene19798, Tp57577_TGAC_v2_gene19810, Tp57577_TGAC_v2_gene19816, Tp57577_TGAC_v2_gene19829, Tp57577_TGAC_v2_gene1989, Tp57577_TGAC_v2_gene19919, Tp57577_TGAC_v2_gene19938, Tp57577_TGAC_v2_gene19971, Tp57577_TGAC_v2_gene19981, Tp57577_TGAC_v2_gene2000, Tp57577_TGAC_v2_gene20049, Tp57577_TGAC_v2_gene20155, Tp57577_TGAC_v2_gene20268, Tp57577_TGAC_v2_gene2038, Tp57577_TGAC_v2_gene20409, Tp57577_TGAC_v2_gene20626,
Tp57577_TGAC_v2_gene20669, Tp57577_TGAC_v2_gene2070, Tp57577_TGAC_v2_gene20732, Tp57577_TGAC_v2_gene20753, Tp57577_TGAC_v2_gene20804, Tp57577_TGAC_v2_gene20984, Tp57577_TGAC_v2_gene21085, Tp57577_TGAC_v2_gene21101, Tp57577_TGAC_v2_gene21120, Tp57577_TGAC_v2_gene2115, Tp57577_TGAC_v2_gene21177, Tp57577_TGAC_v2_gene21274, Tp57577_TGAC_v2_gene21295, Tp57577_TGAC_v2_gene21353, Tp57577_TGAC_v2_gene21407, Tp57577_TGAC_v2_gene21439, Tp57577_TGAC_v2_gene21452, Tp57577_TGAC_v2_gene21455, Tp57577_TGAC_v2_gene21457, Tp57577_TGAC_v2_gene21488, Tp57577_TGAC_v2_gene21548, Tp57577_TGAC_v2_gene21597, Tp57577_TGAC_v2_gene2171, Tp57577_TGAC_v2_gene21887, Tp57577_TGAC_v2_gene21898,
Tp57577_TGAC_v2_gene21966, Tp57577_TGAC_v2_gene22123, Tp57577_TGAC_v2_gene22202, Tp57577_TGAC_v2_gene22203, Tp57577_TGAC_v2_gene22220, Tp57577_TGAC_v2_gene22232, Tp57577_TGAC_v2_gene22233, Tp57577_TGAC_v2_gene22245, Tp57577_TGAC_v2_gene22313, Tp57577_TGAC_v2_gene2237, Tp57577_TGAC_v2_gene2251, Tp57577_TGAC_v2_gene2252, Tp57577_TGAC_v2_gene22524, Tp57577_TGAC_v2_gene22569, Tp57577_TGAC_v2_gene22605, Tp57577_TGAC_v2_gene22636, Tp57577_TGAC_v2_gene2264, Tp57577_TGAC_v2_gene22660, Tp57577_TGAC_v2_gene2270, Tp57577_TGAC_v2_gene22744, Tp57577_TGAC_v2_gene22749, Tp57577_TGAC_v2_gene22756, Tp57577_TGAC_v2_gene22816, Tp57577_TGAC_v2_gene22827, Tp57577_TGAC_v2_gene22896,
Tp57577_TGAC_v2_gene22964, Tp57577_TGAC_v2_gene22985, Tp57577_TGAC_v2_gene2305, Tp57577_TGAC_v2_gene23162, Tp57577_TGAC_v2_gene23226, Tp57577_TGAC_v2_gene23276, Tp57577_TGAC_v2_gene23298, Tp57577_TGAC_v2_gene23342, Tp57577_TGAC_v2_gene23354, Tp57577_TGAC_v2_gene23396, Tp57577_TGAC_v2_gene2340, Tp57577_TGAC_v2_gene23404, Tp57577_TGAC_v2_gene23409, Tp57577_TGAC_v2_gene23411, Tp57577_TGAC_v2_gene23413, Tp57577_TGAC_v2_gene23662, Tp57577_TGAC_v2_gene2367, Tp57577_TGAC_v2_gene23675, Tp57577_TGAC_v2_gene23711, Tp57577_TGAC_v2_gene2374, Tp57577_TGAC_v2_gene23890, Tp57577_TGAC_v2_gene23915, Tp57577_TGAC_v2_gene24082, Tp57577_TGAC_v2_gene24105, Tp57577_TGAC_v2_gene24113,
Tp57577_TGAC_v2_gene24128, Tp57577_TGAC_v2_gene24152, Tp57577_TGAC_v2_gene24163, Tp57577_TGAC_v2_gene24190, Tp57577_TGAC_v2_gene24261, Tp57577_TGAC_v2_gene24268, Tp57577_TGAC_v2_gene24291, Tp57577_TGAC_v2_gene24328, Tp57577_TGAC_v2_gene24357, Tp57577_TGAC_v2_gene24370, Tp57577_TGAC_v2_gene24398, Tp57577_TGAC_v2_gene24406, Tp57577_TGAC_v2_gene24451, Tp57577_TGAC_v2_gene24457, Tp57577_TGAC_v2_gene2447, Tp57577_TGAC_v2_gene24582, Tp57577_TGAC_v2_gene24658, Tp57577_TGAC_v2_gene24715, Tp57577_TGAC_v2_gene24739, Tp57577_TGAC_v2_gene24742, Tp57577_TGAC_v2_gene24754, Tp57577_TGAC_v2_gene24769, Tp57577_TGAC_v2_gene24796, Tp57577_TGAC_v2_gene24833, Tp57577_TGAC_v2_gene24840,
Tp57577_TGAC_v2_gene24868, Tp57577_TGAC_v2_gene24894, Tp57577_TGAC_v2_gene24918, Tp57577_TGAC_v2_gene2497, Tp57577_TGAC_v2_gene25008, Tp57577_TGAC_v2_gene25011, Tp57577_TGAC_v2_gene25016, Tp57577_TGAC_v2_gene25047, Tp57577_TGAC_v2_gene25048, Tp57577_TGAC_v2_gene25052, Tp57577_TGAC_v2_gene25074, Tp57577_TGAC_v2_gene25198, Tp57577_TGAC_v2_gene25215, Tp57577_TGAC_v2_gene25252, Tp57577_TGAC_v2_gene25317, Tp57577_TGAC_v2_gene25404, Tp57577_TGAC_v2_gene25429, Tp57577_TGAC_v2_gene25553, Tp57577_TGAC_v2_gene25642, Tp57577_TGAC_v2_gene2572, Tp57577_TGAC_v2_gene25748, Tp57577_TGAC_v2_gene25812, Tp57577_TGAC_v2_gene25814, Tp57577_TGAC_v2_gene25834, Tp57577_TGAC_v2_gene25861,
Tp57577_TGAC_v2_gene25866, Tp57577_TGAC_v2_gene25908, Tp57577_TGAC_v2_gene25926, Tp57577_TGAC_v2_gene26015, Tp57577_TGAC_v2_gene26018, Tp57577_TGAC_v2_gene2609, Tp57577_TGAC_v2_gene26136, Tp57577_TGAC_v2_gene26187, Tp57577_TGAC_v2_gene26355, Tp57577_TGAC_v2_gene26384, Tp57577_TGAC_v2_gene26400, Tp57577_TGAC_v2_gene26411, Tp57577_TGAC_v2_gene2642, Tp57577_TGAC_v2_gene26463, Tp57577_TGAC_v2_gene26484, Tp57577_TGAC_v2_gene26507, Tp57577_TGAC_v2_gene26510, Tp57577_TGAC_v2_gene2663, Tp57577_TGAC_v2_gene26634, Tp57577_TGAC_v2_gene26650, Tp57577_TGAC_v2_gene26671, Tp57577_TGAC_v2_gene26698, Tp57577_TGAC_v2_gene26708, Tp57577_TGAC_v2_gene26836, Tp57577_TGAC_v2_gene26926,
Tp57577_TGAC_v2_gene26938, Tp57577_TGAC_v2_gene2694, Tp57577_TGAC_v2_gene26950, Tp57577_TGAC_v2_gene27070, Tp57577_TGAC_v2_gene27119, Tp57577_TGAC_v2_gene27142, Tp57577_TGAC_v2_gene27143, Tp57577_TGAC_v2_gene27195, Tp57577_TGAC_v2_gene27316, Tp57577_TGAC_v2_gene27324, Tp57577_TGAC_v2_gene27326, Tp57577_TGAC_v2_gene27333, Tp57577_TGAC_v2_gene27356, Tp57577_TGAC_v2_gene27389, Tp57577_TGAC_v2_gene2739, Tp57577_TGAC_v2_gene27529, Tp57577_TGAC_v2_gene2754, Tp57577_TGAC_v2_gene27613, Tp57577_TGAC_v2_gene27620, Tp57577_TGAC_v2_gene27669, Tp57577_TGAC_v2_gene27739, Tp57577_TGAC_v2_gene27746, Tp57577_TGAC_v2_gene27759, Tp57577_TGAC_v2_gene27782, Tp57577_TGAC_v2_gene27956,
Tp57577_TGAC_v2_gene2797, Tp57577_TGAC_v2_gene28073, Tp57577_TGAC_v2_gene28106, Tp57577_TGAC_v2_gene282, Tp57577_TGAC_v2_gene28229, Tp57577_TGAC_v2_gene2825, Tp57577_TGAC_v2_gene28259, Tp57577_TGAC_v2_gene2836, Tp57577_TGAC_v2_gene28416, Tp57577_TGAC_v2_gene28427, Tp57577_TGAC_v2_gene28476, Tp57577_TGAC_v2_gene28500, Tp57577_TGAC_v2_gene28509, Tp57577_TGAC_v2_gene28522, Tp57577_TGAC_v2_gene28574, Tp57577_TGAC_v2_gene28621, Tp57577_TGAC_v2_gene28636, Tp57577_TGAC_v2_gene28673, Tp57577_TGAC_v2_gene28688, Tp57577_TGAC_v2_gene28689, Tp57577_TGAC_v2_gene28758, Tp57577_TGAC_v2_gene28804, Tp57577_TGAC_v2_gene28828, Tp57577_TGAC_v2_gene28889, Tp57577_TGAC_v2_gene28909,
Tp57577_TGAC_v2_gene28917, Tp57577_TGAC_v2_gene28946, Tp57577_TGAC_v2_gene29043, Tp57577_TGAC_v2_gene29125, Tp57577_TGAC_v2_gene29184, Tp57577_TGAC_v2_gene29269, Tp57577_TGAC_v2_gene29330, Tp57577_TGAC_v2_gene29384, Tp57577_TGAC_v2_gene29389, Tp57577_TGAC_v2_gene2946, Tp57577_TGAC_v2_gene29624, Tp57577_TGAC_v2_gene29739, Tp57577_TGAC_v2_gene29741, Tp57577_TGAC_v2_gene29866, Tp57577_TGAC_v2_gene29996, Tp57577_TGAC_v2_gene30083, Tp57577_TGAC_v2_gene3010, Tp57577_TGAC_v2_gene30108, Tp57577_TGAC_v2_gene30154, Tp57577_TGAC_v2_gene30234, Tp57577_TGAC_v2_gene30305, Tp57577_TGAC_v2_gene30382, Tp57577_TGAC_v2_gene30398, Tp57577_TGAC_v2_gene30452, Tp57577_TGAC_v2_gene30463,
Tp57577_TGAC_v2_gene30469, Tp57577_TGAC_v2_gene30472, Tp57577_TGAC_v2_gene30505, Tp57577_TGAC_v2_gene30586, Tp57577_TGAC_v2_gene30588, Tp57577_TGAC_v2_gene3060, Tp57577_TGAC_v2_gene30605, Tp57577_TGAC_v2_gene30647, Tp57577_TGAC_v2_gene30731, Tp57577_TGAC_v2_gene30815, Tp57577_TGAC_v2_gene30870, Tp57577_TGAC_v2_gene310, Tp57577_TGAC_v2_gene31001, Tp57577_TGAC_v2_gene31015, Tp57577_TGAC_v2_gene31030, Tp57577_TGAC_v2_gene31141, Tp57577_TGAC_v2_gene31145, Tp57577_TGAC_v2_gene31163, Tp57577_TGAC_v2_gene3122, Tp57577_TGAC_v2_gene31227, Tp57577_TGAC_v2_gene31253, Tp57577_TGAC_v2_gene31254, Tp57577_TGAC_v2_gene31255, Tp57577_TGAC_v2_gene31263, Tp57577_TGAC_v2_gene31264,
Tp57577_TGAC_v2_gene31323, Tp57577_TGAC_v2_gene31358, Tp57577_TGAC_v2_gene31419, Tp57577_TGAC_v2_gene31428, Tp57577_TGAC_v2_gene31449, Tp57577_TGAC_v2_gene31471, Tp57577_TGAC_v2_gene31501, Tp57577_TGAC_v2_gene31526, Tp57577_TGAC_v2_gene316, Tp57577_TGAC_v2_gene31635, Tp57577_TGAC_v2_gene31656, Tp57577_TGAC_v2_gene31780, Tp57577_TGAC_v2_gene31784, Tp57577_TGAC_v2_gene31787, Tp57577_TGAC_v2_gene31811, Tp57577_TGAC_v2_gene31841, Tp57577_TGAC_v2_gene31920, Tp57577_TGAC_v2_gene31936, Tp57577_TGAC_v2_gene31939, Tp57577_TGAC_v2_gene31953, Tp57577_TGAC_v2_gene31971, Tp57577_TGAC_v2_gene31974, Tp57577_TGAC_v2_gene32069, Tp57577_TGAC_v2_gene32100, Tp57577_TGAC_v2_gene32140,
Tp57577_TGAC_v2_gene32161, Tp57577_TGAC_v2_gene32167, Tp57577_TGAC_v2_gene32172, Tp57577_TGAC_v2_gene3218, Tp57577_TGAC_v2_gene32231, Tp57577_TGAC_v2_gene32237, Tp57577_TGAC_v2_gene32255, Tp57577_TGAC_v2_gene32334, Tp57577_TGAC_v2_gene32350, Tp57577_TGAC_v2_gene32404, Tp57577_TGAC_v2_gene32419, Tp57577_TGAC_v2_gene32448, Tp57577_TGAC_v2_gene3251, Tp57577_TGAC_v2_gene32524, Tp57577_TGAC_v2_gene32530, Tp57577_TGAC_v2_gene32576, Tp57577_TGAC_v2_gene32607, Tp57577_TGAC_v2_gene32640, Tp57577_TGAC_v2_gene32725, Tp57577_TGAC_v2_gene32729, Tp57577_TGAC_v2_gene32786, Tp57577_TGAC_v2_gene32798, Tp57577_TGAC_v2_gene32803, Tp57577_TGAC_v2_gene32849, Tp57577_TGAC_v2_gene32866,
Tp57577_TGAC_v2_gene32894, Tp57577_TGAC_v2_gene32949, Tp57577_TGAC_v2_gene33033, Tp57577_TGAC_v2_gene33142, Tp57577_TGAC_v2_gene33190, Tp57577_TGAC_v2_gene33273, Tp57577_TGAC_v2_gene33362, Tp57577_TGAC_v2_gene33391, Tp57577_TGAC_v2_gene3342, Tp57577_TGAC_v2_gene33444, Tp57577_TGAC_v2_gene33465, Tp57577_TGAC_v2_gene3348, Tp57577_TGAC_v2_gene33538, Tp57577_TGAC_v2_gene3365, Tp57577_TGAC_v2_gene33697, Tp57577_TGAC_v2_gene3385, Tp57577_TGAC_v2_gene33864, Tp57577_TGAC_v2_gene3387, Tp57577_TGAC_v2_gene33889, Tp57577_TGAC_v2_gene33894, Tp57577_TGAC_v2_gene33978, Tp57577_TGAC_v2_gene33985, Tp57577_TGAC_v2_gene33986, Tp57577_TGAC_v2_gene33990, Tp57577_TGAC_v2_gene34063,
Tp57577_TGAC_v2_gene34065, Tp57577_TGAC_v2_gene34075, Tp57577_TGAC_v2_gene34096, Tp57577_TGAC_v2_gene34104, Tp57577_TGAC_v2_gene34169, Tp57577_TGAC_v2_gene34214, Tp57577_TGAC_v2_gene34261, Tp57577_TGAC_v2_gene34272, Tp57577_TGAC_v2_gene34292, Tp57577_TGAC_v2_gene34293, Tp57577_TGAC_v2_gene34314, Tp57577_TGAC_v2_gene34320, Tp57577_TGAC_v2_gene34327, Tp57577_TGAC_v2_gene34336, Tp57577_TGAC_v2_gene34375, Tp57577_TGAC_v2_gene34395, Tp57577_TGAC_v2_gene34465, Tp57577_TGAC_v2_gene34466, Tp57577_TGAC_v2_gene34526, Tp57577_TGAC_v2_gene34531, Tp57577_TGAC_v2_gene34565, Tp57577_TGAC_v2_gene34605, Tp57577_TGAC_v2_gene34694, Tp57577_TGAC_v2_gene34856, Tp57577_TGAC_v2_gene34864,
Tp57577_TGAC_v2_gene34892, Tp57577_TGAC_v2_gene34901, Tp57577_TGAC_v2_gene34906, Tp57577_TGAC_v2_gene34920, Tp57577_TGAC_v2_gene34994, Tp57577_TGAC_v2_gene35036, Tp57577_TGAC_v2_gene3523, Tp57577_TGAC_v2_gene3536, Tp57577_TGAC_v2_gene35376, Tp57577_TGAC_v2_gene35382, Tp57577_TGAC_v2_gene35431, Tp57577_TGAC_v2_gene35550, Tp57577_TGAC_v2_gene35637, Tp57577_TGAC_v2_gene35733, Tp57577_TGAC_v2_gene3582, Tp57577_TGAC_v2_gene35906, Tp57577_TGAC_v2_gene35981, Tp57577_TGAC_v2_gene36035, Tp57577_TGAC_v2_gene36077, Tp57577_TGAC_v2_gene36115, Tp57577_TGAC_v2_gene36128, Tp57577_TGAC_v2_gene36139, Tp57577_TGAC_v2_gene36355, Tp57577_TGAC_v2_gene36364, Tp57577_TGAC_v2_gene36401,
Tp57577_TGAC_v2_gene36415, Tp57577_TGAC_v2_gene36436, Tp57577_TGAC_v2_gene36566, Tp57577_TGAC_v2_gene36572, Tp57577_TGAC_v2_gene36651, Tp57577_TGAC_v2_gene36697, Tp57577_TGAC_v2_gene36718, Tp57577_TGAC_v2_gene3673, Tp57577_TGAC_v2_gene3679, Tp57577_TGAC_v2_gene36956, Tp57577_TGAC_v2_gene37015, Tp57577_TGAC_v2_gene37066, Tp57577_TGAC_v2_gene37172, Tp57577_TGAC_v2_gene37188, Tp57577_TGAC_v2_gene37210, Tp57577_TGAC_v2_gene37272, Tp57577_TGAC_v2_gene37282, Tp57577_TGAC_v2_gene37291, Tp57577_TGAC_v2_gene37420, Tp57577_TGAC_v2_gene37442, Tp57577_TGAC_v2_gene37456, Tp57577_TGAC_v2_gene37520, Tp57577_TGAC_v2_gene37544, Tp57577_TGAC_v2_gene37647, Tp57577_TGAC_v2_gene37685,
Tp57577_TGAC_v2_gene37758, Tp57577_TGAC_v2_gene37780, Tp57577_TGAC_v2_gene37791, Tp57577_TGAC_v2_gene37810, Tp57577_TGAC_v2_gene37871, Tp57577_TGAC_v2_gene37948, Tp57577_TGAC_v2_gene37963, Tp57577_TGAC_v2_gene38014, Tp57577_TGAC_v2_gene38018, Tp57577_TGAC_v2_gene38037, Tp57577_TGAC_v2_gene38099, Tp57577_TGAC_v2_gene38112, Tp57577_TGAC_v2_gene38158, Tp57577_TGAC_v2_gene38164, Tp57577_TGAC_v2_gene38166, Tp57577_TGAC_v2_gene38179, Tp57577_TGAC_v2_gene38189, Tp57577_TGAC_v2_gene38270, Tp57577_TGAC_v2_gene38377, Tp57577_TGAC_v2_gene38386, Tp57577_TGAC_v2_gene3852, Tp57577_TGAC_v2_gene38527, Tp57577_TGAC_v2_gene38567, Tp57577_TGAC_v2_gene38572, Tp57577_TGAC_v2_gene38586,
Tp57577_TGAC_v2_gene38621, Tp57577_TGAC_v2_gene38632, Tp57577_TGAC_v2_gene38657, Tp57577_TGAC_v2_gene38662, Tp57577_TGAC_v2_gene38670, Tp57577_TGAC_v2_gene38699, Tp57577_TGAC_v2_gene38745, Tp57577_TGAC_v2_gene38750, Tp57577_TGAC_v2_gene38774, Tp57577_TGAC_v2_gene38792, Tp57577_TGAC_v2_gene38796, Tp57577_TGAC_v2_gene3881, Tp57577_TGAC_v2_gene38828, Tp57577_TGAC_v2_gene3886, Tp57577_TGAC_v2_gene38864, Tp57577_TGAC_v2_gene38872, Tp57577_TGAC_v2_gene38873, Tp57577_TGAC_v2_gene38877, Tp57577_TGAC_v2_gene38968, Tp57577_TGAC_v2_gene39168, Tp57577_TGAC_v2_gene39171, Tp57577_TGAC_v2_gene39187, Tp57577_TGAC_v2_gene39256, Tp57577_TGAC_v2_gene39298, Tp57577_TGAC_v2_gene39300,
Tp57577_TGAC_v2_gene3939, Tp57577_TGAC_v2_gene39417, Tp57577_TGAC_v2_gene39486, Tp57577_TGAC_v2_gene39519, Tp57577_TGAC_v2_gene39540, Tp57577_TGAC_v2_gene39730, Tp57577_TGAC_v2_gene39822, Tp57577_TGAC_v2_gene3984, Tp57577_TGAC_v2_gene39859, Tp57577_TGAC_v2_gene39897, Tp57577_TGAC_v2_gene40024, Tp57577_TGAC_v2_gene40096, Tp57577_TGAC_v2_gene40206, Tp57577_TGAC_v2_gene40218, Tp57577_TGAC_v2_gene40281, Tp57577_TGAC_v2_gene40368, Tp57577_TGAC_v2_gene40385, Tp57577_TGAC_v2_gene40387, Tp57577_TGAC_v2_gene40401, Tp57577_TGAC_v2_gene4045, Tp57577_TGAC_v2_gene40461, Tp57577_TGAC_v2_gene40528, Tp57577_TGAC_v2_gene40574, Tp57577_TGAC_v2_gene40602, Tp57577_TGAC_v2_gene40656,
Tp57577_TGAC_v2_gene40666, Tp57577_TGAC_v2_gene40758, Tp57577_TGAC_v2_gene40864, Tp57577_TGAC_v2_gene4169, Tp57577_TGAC_v2_gene4170, Tp57577_TGAC_v2_gene4207, Tp57577_TGAC_v2_gene4217, Tp57577_TGAC_v2_gene4245, Tp57577_TGAC_v2_gene4288, Tp57577_TGAC_v2_gene4339, Tp57577_TGAC_v2_gene4345, Tp57577_TGAC_v2_gene4361, Tp57577_TGAC_v2_gene4488, Tp57577_TGAC_v2_gene4551, Tp57577_TGAC_v2_gene4598, Tp57577_TGAC_v2_gene4688, Tp57577_TGAC_v2_gene4798, Tp57577_TGAC_v2_gene480, Tp57577_TGAC_v2_gene4812, Tp57577_TGAC_v2_gene4848, Tp57577_TGAC_v2_gene4858, Tp57577_TGAC_v2_gene4901, Tp57577_TGAC_v2_gene4975, Tp57577_TGAC_v2_gene503, Tp57577_TGAC_v2_gene506,
Tp57577_TGAC_v2_gene5062, Tp57577_TGAC_v2_gene5110, Tp57577_TGAC_v2_gene5112, Tp57577_TGAC_v2_gene5142, Tp57577_TGAC_v2_gene5149, Tp57577_TGAC_v2_gene5172, Tp57577_TGAC_v2_gene5188, Tp57577_TGAC_v2_gene5198, Tp57577_TGAC_v2_gene5202, Tp57577_TGAC_v2_gene522, Tp57577_TGAC_v2_gene5247, Tp57577_TGAC_v2_gene5257, Tp57577_TGAC_v2_gene5278, Tp57577_TGAC_v2_gene5304, Tp57577_TGAC_v2_gene5371, Tp57577_TGAC_v2_gene5396, Tp57577_TGAC_v2_gene5496, Tp57577_TGAC_v2_gene551, Tp57577_TGAC_v2_gene5542, Tp57577_TGAC_v2_gene5634, Tp57577_TGAC_v2_gene5684, Tp57577_TGAC_v2_gene5695, Tp57577_TGAC_v2_gene570, Tp57577_TGAC_v2_gene5769, Tp57577_TGAC_v2_gene579,
Tp57577_TGAC_v2_gene5801, Tp57577_TGAC_v2_gene5827, Tp57577_TGAC_v2_gene585, Tp57577_TGAC_v2_gene5886, Tp57577_TGAC_v2_gene5913, Tp57577_TGAC_v2_gene5951, Tp57577_TGAC_v2_gene5961, Tp57577_TGAC_v2_gene6064, Tp57577_TGAC_v2_gene607, Tp57577_TGAC_v2_gene6096, Tp57577_TGAC_v2_gene6150, Tp57577_TGAC_v2_gene6161, Tp57577_TGAC_v2_gene6192, Tp57577_TGAC_v2_gene6203, Tp57577_TGAC_v2_gene623, Tp57577_TGAC_v2_gene6243, Tp57577_TGAC_v2_gene6288, Tp57577_TGAC_v2_gene6373, Tp57577_TGAC_v2_gene6374, Tp57577_TGAC_v2_gene6455, Tp57577_TGAC_v2_gene6457, Tp57577_TGAC_v2_gene6514, Tp57577_TGAC_v2_gene6562, Tp57577_TGAC_v2_gene6691, Tp57577_TGAC_v2_gene6695,
Tp57577_TGAC_v2_gene6772, Tp57577_TGAC_v2_gene6788, Tp57577_TGAC_v2_gene6838, Tp57577_TGAC_v2_gene6866, Tp57577_TGAC_v2_gene6897, Tp57577_TGAC_v2_gene6922, Tp57577_TGAC_v2_gene6942, Tp57577_TGAC_v2_gene6992, Tp57577_TGAC_v2_gene705, Tp57577_TGAC_v2_gene7073, Tp57577_TGAC_v2_gene7105, Tp57577_TGAC_v2_gene7125, Tp57577_TGAC_v2_gene7155, Tp57577_TGAC_v2_gene7324, Tp57577_TGAC_v2_gene7331, Tp57577_TGAC_v2_gene7350, Tp57577_TGAC_v2_gene7406, Tp57577_TGAC_v2_gene7426, Tp57577_TGAC_v2_gene7526, Tp57577_TGAC_v2_gene7636, Tp57577_TGAC_v2_gene7666, Tp57577_TGAC_v2_gene7732, Tp57577_TGAC_v2_gene7744, Tp57577_TGAC_v2_gene7746, Tp57577_TGAC_v2_gene7753,
Tp57577_TGAC_v2_gene7784, Tp57577_TGAC_v2_gene7824, Tp57577_TGAC_v2_gene7896, Tp57577_TGAC_v2_gene7927, Tp57577_TGAC_v2_gene8074, Tp57577_TGAC_v2_gene8137, Tp57577_TGAC_v2_gene8180, Tp57577_TGAC_v2_gene8294, Tp57577_TGAC_v2_gene830, Tp57577_TGAC_v2_gene8478, Tp57577_TGAC_v2_gene8503, Tp57577_TGAC_v2_gene8522, Tp57577_TGAC_v2_gene8546, Tp57577_TGAC_v2_gene8563, Tp57577_TGAC_v2_gene8565, Tp57577_TGAC_v2_gene8617, Tp57577_TGAC_v2_gene8644, Tp57577_TGAC_v2_gene8728, Tp57577_TGAC_v2_gene8744, Tp57577_TGAC_v2_gene8849, Tp57577_TGAC_v2_gene8859, Tp57577_TGAC_v2_gene8864, Tp57577_TGAC_v2_gene8883, Tp57577_TGAC_v2_gene8983, Tp57577_TGAC_v2_gene899,
Tp57577_TGAC_v2_gene9104, Tp57577_TGAC_v2_gene9152, Tp57577_TGAC_v2_gene9166, Tp57577_TGAC_v2_gene9170, Tp57577_TGAC_v2_gene9176, Tp57577_TGAC_v2_gene9189, Tp57577_TGAC_v2_gene9225, Tp57577_TGAC_v2_gene9264, Tp57577_TGAC_v2_gene9265, Tp57577_TGAC_v2_gene929, Tp57577_TGAC_v2_gene9353, Tp57577_TGAC_v2_gene9361, Tp57577_TGAC_v2_gene9365, Tp57577_TGAC_v2_gene9432, Tp57577_TGAC_v2_gene9560, Tp57577_TGAC_v2_gene9565, Tp57577_TGAC_v2_gene9583, Tp57577_TGAC_v2_gene9616, Tp57577_TGAC_v2_gene9640, Tp57577_TGAC_v2_gene9649, Tp57577_TGAC_v2_gene9682, Tp57577_TGAC_v2_gene9698, Tp57577_TGAC_v2_gene9727, Tp57577_TGAC_v2_gene9767, Tp57577_TGAC_v2_gene9792,
Tp57577_TGAC_v2_gene984, Tp57577_TGAC_v2_gene9863, Tp57577_TGAC_v2_gene9940, Tp57577_TGAC_v2_gene9956, Tp57577_TGAC_v2_gene9963
